Organism: Leishmania donovani. Proteins placed by automatic annotation (unreviewed entries).

Member: cytochrome-c oxidase (EC 7.1.1.9). Genes: COI (B7TYN7)
  4 Fe(II)-[cytochrome c] + O2 + 8 H(+)(in) = 4 Fe(III)-[cytochrome c] + 2 H2O + 4 H(+)(out) [RHEA:11436]

Pathway: oxidative phosphorylation (energy metabolism) in Leishmania donovani.
